jam3
Organism: Xenopus tropicalis

Ligands in cell-cell communication lists:
jam2: listed by ConnectomeDB2025; inferred from the human pair; PMID 12070135, 16093349, 24357068
jam3: listed by ConnectomeDB2025; inferred from the human pair; PMID 16118203